# Thermoanaerobacter sp. RKWS2

Carbohydrate-active enzymes of this genome, by CAZy family (locus or protein name [GenBank protein]).
Taxonomy ID: 2983842
Lineage: cellular organisms; Bacteria; Bacillati; Bacillota; Clostridia; Thermoanaerobacterales; Thermoanaerobacteraceae; Thermoanaerobacter; unclassified Thermoanaerobacter
Glycoside Hydrolases (GH) in 35 proteins; GlycosylTransferases (GT) in 19 proteins; Carbohydrate Esterases (CE) in 3 proteins; Carbohydrate-Binding Modules (CBM) in 11 proteins

GH1 (3): OEI98_000353 [UZQ83319.1]; OEI98_000232 [UZQ83209.1]; OEI98_000378 [UZQ83342.1]
GH2 (2): OEI98_002208 [UZQ84362.1]; OEI98_000377 [UZQ83341.1]
GH2+CBM51 (1): OEI98_002216 [UZQ82375.1]
GH4 (1): OEI98_000352 [UZQ84274.1]
GH5 (2): OEI98_000078 (fragment) [UZQ83080.1]; OEI98_000077 (fragment) [UZQ83079.1]
GH13 (1): OEI98_002134 [UZQ82303.1]
GH15 (2): OEI98_002117 [UZQ82291.1]; OEI98_002606 [UZQ82685.1]
GH18 (3): OEI98_000953 [UZQ83816.1]; OEI98_001940 [UZQ82142.1]; OEI98_002029 [UZQ82213.1]
GH23 (3): OEI98_000973 [UZQ83831.1]; OEI98_001603 [UZQ81864.1]; OEI98_001619 [UZQ81878.1]
GH26 (1): OEI98_002829 (fragment) [UZQ82881.1]
GH31 (1): OEI98_000006 [UZQ83023.1]
GH32 (1): OEI98_002189 [UZQ84359.1]
GH36 (1): OEI98_002211 [UZQ82370.1]
GH65 (2): OEI98_000911 [UZQ83780.1]; OEI98_000902 [UZQ83772.1]
GH66 (2): OEI98_002605 [UZQ82684.1]; OEI98_002607 [UZQ82686.1]
GH66+CBM35+CBM35+GH15 (1): OEI98_002604 [UZQ84386.1]
GH125 (1): OEI98_002691 [UZQ82760.1]
GH130 (2): OEI98_000080 [UZQ83082.1]; OEI98_000079 [UZQ83081.1]
GH170 (1): OEI98_000239 [UZQ83216.1]
GH189+GH94 (1): OEI98_002344 [UZQ82483.1]
GT2 (3): OEI98_000769 [UZQ83660.1]; OEI98_001310 [UZQ84122.1]; OEI98_002014 [UZQ82198.1]
GT2+GT2 (1): OEI98_000549 [UZQ83487.1]
GT4 (6): OEI98_000770 [UZQ83661.1]; OEI98_000772 (fragment) [UZQ83663.1]; OEI98_000773 (fragment) [UZQ83664.1]; OEI98_000775 (fragment) [UZQ84291.1]; OEI98_000287 (GlgA) [UZQ83260.1]; OEI98_000083 [UZQ83084.1]
GT26 (1): OEI98_002364 [UZQ82499.1]
GT28 (1): OEI98_001861 (MurG) [UZQ82076.1]
GT35 (1): OEI98_002081 (GlgP) [UZQ82260.1]
GT51 (1): OEI98_000326 [UZQ83294.1]
GT84 (1): OEI98_002345 (fragment) [UZQ82484.1]
GT119 (3): OEI98_000995 (RodA) [UZQ83852.1]; OEI98_002267 [UZQ82416.1]; OEI98_001862 (SpovE) [UZQ82077.1]
GTnc (1): OEI98_001406 [UZQ84204.1]
CE4 (3): OEI98_001392 (fragment) [UZQ84324.1]; OEI98_000956 [UZQ83819.1]; OEI98_002310 (PdaA) [UZQ82455.1]
CBM34+GH13+CBM20 (1): OEI98_000089 [UZQ83090.1]
CBM50 (4): OEI98_000914 [UZQ84303.1]; OEI98_002798 [UZQ82856.1]; OEI98_002381 [UZQ82516.1]; OEI98_002027 [UZQ82211.1]
CBM50+CBM50 (1): OEI98_001158 [UZQ83994.1]
CBM50+CBM50+CBM50 (1): OEI98_001342 (SafA) [UZQ84149.1]
CBM50+CBM50+CBM50+CBM50 (1): OEI98_002411 [UZQ82542.1]